# Fructose and mannose metabolism - Methylobacterium sp. 4-46
KEGG pathway met00051
Organism: Methylobacterium sp. 4-46 (Prokaryotes > Bacteria > Alphaproteobacteria > Methylobacterium)
Derived from the reference map by orthology, which does not show that the pathway is active here.
Class: Metabolism > Carbohydrate metabolism

## GDP-Man biosynthesis, Fru-6P => GDP-Man (module M01000, complete in this genome)
1. D-Fructose 6-phosphate <=> D-Mannose 6-phosphate. D-Mannose 6-phosphate <=> D-Fructose 6-phosphate (R00772, EC 5.3.1.8). Catalysed by mannose-1-phosphate guanylyltransferase / mannose-6-phosphate isomerase: M446_5186.
2. D-Mannose 6-phosphate <=> D-Mannose 1-phosphate (R01818, EC 5.4.2.8). Catalysed by phosphomannomutase / phosphoglucomutase: M446_5187.
3. D-Mannose 1-phosphate => GDP-mannose. GTP + D-Mannose 1-phosphate <=> Diphosphate + GDP-mannose (R00885, EC 2.7.7.13). Catalysed by mannose-1-phosphate guanylyltransferase / mannose-6-phosphate isomerase: M446_5186.

## GDP-D-Rha biosynthesis, GDP-Man => GDP-D-Rha (module M01018, complete in this genome)
1. GDP-mannose => GDP-4-dehydro-6-deoxy-D-mannose. GDP-mannose <=> GDP-4-dehydro-6-deoxy-D-mannose + H2O (R00888, EC 4.2.1.47). Catalysed by GDPmannose 4,6-dehydratase: M446_4019, M446_5189.
2. GDP-4-dehydro-6-deoxy-D-mannose <=> GDP-6-deoxy-D-mannose. GDP-6-deoxy-D-mannose + NAD+ <=> GDP-4-dehydro-6-deoxy-D-mannose + NADH + H+ (R03397, EC 1.1.1.281). Catalysed by GDP-4-dehydro-6-deoxy-D-mannose reductase: M446_5188. Alternatively: GDP-6-deoxy-D-mannose + NADP+ <=> GDP-4-dehydro-6-deoxy-D-mannose + NADPH + H+ (R03399, EC 1.1.1.281). Catalysed by GDP-4-dehydro-6-deoxy-D-mannose reductase: M446_5188.

## Further reactions
- D-Fructose => D-Fructose 6-phosphate. ATP + D-Fructose <=> ADP + D-Fructose 6-phosphate (R00760, EC 2.7.1.4). Catalysed by fructokinase: M446_2296, M446_3429, M446_3525.
- D-Fructose 1,6-bisphosphate => D-Fructose 6-phosphate. D-Fructose 1,6-bisphosphate + H2O <=> D-Fructose 6-phosphate + Orthophosphate (R00762, EC 3.1.3.11). Catalysed by fructose-1,6-bisphosphatase I: M446_2282; fructose-1,6-bisphosphatase II / sedoheptulose-1,7-bisphosphatase: M446_2697.
- D-Fructose 6-phosphate <=> D-Fructose 1,6-bisphosphate. Diphosphate + D-Fructose 6-phosphate <=> Orthophosphate + D-Fructose 1,6-bisphosphate (R00764, EC 2.7.1.90). Catalysed by diphosphate-dependent phosphofructokinase: M446_1760.
- D-Fructose 1,6-bisphosphate <=> D-Glyceraldehyde 3-phosphate. D-Fructose 1,6-bisphosphate <=> Glycerone phosphate + D-Glyceraldehyde 3-phosphate (R01068, EC 4.1.2.13). Catalysed by fructose-bisphosphate aldolase, class II: M446_6004.
- D-Glyceraldehyde 3-phosphate <=> Glycerone phosphate (R01015, EC 5.3.1.1). Catalysed by triosephosphate isomerase (TIM): M446_5400.
- D-Fructose 1-phosphate <=> Glycerone phosphate + D-Glyceraldehyde (R02568, EC 4.1.2.13). Catalysed by fructose-bisphosphate aldolase, class II: M446_6004.
- D-Mannose => D-Mannose 6-phosphate. Protein N(pi)-phospho-L-histidine + D-Mannose <=> Protein histidine + D-Mannose 6-phosphate (R02630, EC 2.7.1.191). Catalysed by mannose PTS system EIIA component: M446_0228.
- 2-Dehydro-3-deoxy-L-rhamnonate => 2,4-Diketo-3-deoxy-L-fuconate. 2-Dehydro-3-deoxy-L-rhamnonate + NAD+ <=> 2,4-Diketo-3-deoxy-L-fuconate + NADH + H+ (R11339, EC 1.1.1.401). Catalysed by 2-dehydro-3-deoxy-L-rhamnonate dehydrogenase (NAD+): M446_4913.
- 2,4-Diketo-3-deoxy-L-fuconate => (S)-Lactate. 2,4-Diketo-3-deoxy-L-fuconate + H2O <=> (S)-Lactate + Pyruvate (R10691, EC 3.7.1.26). Catalysed by 2,4-didehydro-3-deoxy-L-rhamnonate hydrolase: M446_4912.
- L-Fuculose 1-phosphate => (S)-Lactaldehyde + Glycerone phosphate. L-Fuculose 1-phosphate <=> Glycerone phosphate + (S)-Lactaldehyde (R02262, EC 4.1.2.17). Catalysed by L-fuculose-phosphate aldolase: M446_2684.
- D-Allose 6-phosphate <=> D-Allulose 6-phosphate (R09030, EC 5.3.1.6). Catalysed by ribose 5-phosphate isomerase B: M446_3131.
- 2-Dehydro-3-deoxy-L-fuconate => 2,4-Diketo-3-deoxy-L-fuconate. 2-Dehydro-3-deoxy-L-fuconate + NAD+ <=> 2,4-Diketo-3-deoxy-L-fuconate + NADH + H+ (R10690, EC 1.1.1.434). Catalysed by 2-dehydro-3-deoxy-L-fuconate 4-dehydrogenase: M446_6011.

## Modules complete in this genome
- GDP-Man biosynthesis, Fru-6P => GDP-Man (M01000)
- GDP-D-Rha biosynthesis, GDP-Man => GDP-D-Rha (M01018)
